Organism: Nitrosomonas ureae. Proteins placed by automatic annotation (unreviewed entries).

Sub-pathway: (S)-dihydroorotate from bicarbonate
Step 1 of 3: carbamoyl-phosphate synthase (glutamine-hydrolyzing) (EC 6.3.5.5); glutaminase (EC 3.5.1.2). Genes: carA (SAMN05216406_10837, A0A0S3AMG7)
  hydrogencarbonate + L-glutamine + 2 ATP + H2O = carbamoyl phosphate + L-glutamate + 2 ADP + phosphate + 2 H(+) [RHEA:18633]
  L-glutamine + H2O = L-glutamate + NH4(+) [RHEA:15889]
Step 1 of 3: carbamoyl-phosphate synthase (glutamine-hydrolyzing) (EC 6.3.5.5); carbamoyl-phosphate synthase (ammonia) (EC 6.3.4.16). Genes: carB (SAMN05216406_10838, A0A0S3AMY7)
  hydrogencarbonate + L-glutamine + 2 ATP + H2O = carbamoyl phosphate + L-glutamate + 2 ADP + phosphate + 2 H(+) [RHEA:18633]
  hydrogencarbonate + NH4(+) + 2 ATP = carbamoyl phosphate + 2 ADP + phosphate + 2 H(+) [RHEA:18029]
Step 2 of 3: aspartate carbamoyltransferase (EC 2.1.3.2). Genes: pyrB (SAMN05216406_104101, A0A0S3AG19)
  carbamoyl phosphate + L-aspartate = N-carbamoyl-L-aspartate + phosphate + H(+) [RHEA:20013]
Step 3 of 3: dihydroorotase (EC 3.5.2.3). Genes: pyrC (SAMN05216406_10228, A0A0S3AF56)
  (S)-dihydroorotate + H2O = N-carbamoyl-L-aspartate + H(+) [RHEA:24296]

Sub-pathway: orotate from (S)-dihydroorotate (quinone route)
Step 1 of 1: dihydroorotate dehydrogenase (quinone) (EC 1.3.5.2). Genes: pyrD (SAMN05216406_101138, A0A1H2DMW9)
  (S)-dihydroorotate + a quinone = orotate + a quinol [RHEA:30187]

Sub-pathway: UMP from orotate
Step 1 of 2: orotate phosphoribosyltransferase (EC 2.4.2.10). Genes: pyrE (SAMN05216406_13318, A0A1H2GJX3)
  orotidine 5'-phosphate + diphosphate = orotate + 5-phospho-alpha-D-ribose 1-diphosphate [RHEA:10380]
Step 2 of 2: orotidine-5'-phosphate decarboxylase (EC 4.1.1.23). Genes: pyrF (SAMN05216406_101196, A0A1H2DMW6)
  orotidine 5'-phosphate + H(+) = UMP + CO2 [RHEA:11596]

Pathway: UMP biosynthesis via de novo pathway (pyrimidine metabolism) in Nitrosomonas ureae.
